Organism: Neisseria elongata subsp. glycolytica ATCC 29315
Category: Metabolite Pathway / Metabolic
Propagated by homology from SMP0000944

## Summary
The sulfur metabolism pathway starts in three possible ways. The first is the uptake of sulfate through an active transport reaction via a sulfate transport system containing an ATP-binding protein which hydrolyses ATP. Sulfate is converted by the sulfate adenylyltransferase enzymatic complex to adenosine phosphosulfate through the addition of adenine from a molecule of ATP, along with one phosphate group. Adenosine phosphosulfate is further converted to phoaphoadenosine phosphosulfate through an ATP hydrolysis and dehydrogenation reaction by the adenylyl-sulfate kinase. Phoaphoadenosine phosphosulfate is finally dehydrogenated and converted to sulfite by phosphoadenosine phosphosulfate reductase. This reaction requires magnesium, and adenosine 3',5'-diphosphate is the bi-product. A thioredoxin is also oxidized. Sulfite can also be produced from the dehydrogenation of cyanide along with the conversion of thiosulfate to thiocyanate by the thiosulfate sulfurtransferase enzymatic complex. Sulfite next undergoes a series of reactions that lead to the production of pyruvic acid, which is a precursor for pathways such as gluconeogenesis. The first reaction in this series is the conversion of sulfite to hydrogen sulfide through hygrogenation and the deoxygenation of sulfite to form a water molecule. The reaction is catalyzed by the sulfite reductase [NADPH] flavoprotein alpha and beta components. Siroheme, 4Fe-4S, flavin mononucleotide, and FAD function as cofactors or prosthetic groups. Hydrogen sulfide next undergoes dehydrogenation in a reversible reaction to form L-Cysteine and acetic acid, via the cysteine synthase complex and the coenzyme pyridoxal 5'-phosphate. L-Cysteine is dehydrogenated and converted to 2-aminoacrylic acid (a bronsted acid) and hydrogen sulfide(which may be reused) by a larger enzymatic complex composed of cysteine synthase A/B, protein malY, cystathionine-β-lyase, and tryptophanase, along with the coenzyme pyridoxal 5'-phosphate. 2-aminoacrylic acid isomerizes to 2-iminopropanoate, which along with a water molecule and a hydrogen ion is lastly converted to pyruvic acid and ammonium in a spontaneous fashion. The second possible initial starting point for sulfur metabolism is the import of taurine(an alternate sulfur source) into the cytoplasm via the taurine ABC transporter complex. Taurine, oxoglutaric acid, and oxygen are converted to sulfite by the alpha-ketoglutarate-dependent taurine dioxygenase. Carbon dioxide, succinic acid, and aminoacetaldehyde are bi-products of this reaction. Sulfite next enters pyruvic acid synthesis as already described. The third variant of sulfur metabolism starts with the import of an alkyl sulfate, in this case 1-butanesulfonate, into the cytoplasm via an aliphatic sulfonate ABC transporter complex which hydrolyses ATP. 1-butanesulfonate is dehydrogenated and along with oxygen is converted to sulfite and betaine aldehyde by the FMNH2-dependent alkanesulfonate monooxygenase enzyme. Water and flavin mononucleotide(which is used in a subsequent reaction as a prosthetic group) are also produced. Sulfite is next converted to pyruvic acid by the process already described.

## Reactions among these elements
1. 2-Aminoacrylic acid => 2-iminopropanoate
2. 2-iminopropanoate + Water + Hydrogen Ion => Ammonium + Pyruvic acid
3. Adenosine triphosphate + Hydrogen Ion + Sulfate => Adenosine phosphosulfate + Pyrophosphate; catalyst: sulfate adenylyltransferase, Sulfate adenylyltransferase
4. O-Acetylserine + Hydrogen sulfide => Hydrogen Ion + Acetic acid + L-Cysteine; catalyst: cysteine synthase
5. O-Acetylserine => Hydrogen Ion + Acetic acid + L-Cysteine; catalyst: cysteine synthase

## Proteins
ABC transporter permease; ABC transporter; Sulfate adenylyltransferase subunit 2; Signal recognition particle receptor FtsY; Uncharacterized protein; Reductase; Glutamate--tRNA ligase; 8-amino-7-oxononanoate synthase; Cysteine synthase; Inositol monophosphatase; ABC transporter substrate-binding protein; Sulfate transport system permease protein cysT; LPS-assembly protein LptD; Spermidine/putrescine import ATP-binding protein PotA; Pyruvate dehydrogenase

## Genes in the diagram
NELON_01865, cysA, NELON_09465

## Compounds and other labels in the diagram
2-Aminoacrylic acid; 2-iminopropanoate; ABC Transporter; Acetic acid; Adenosine; Adenosine 3',5'-diphosphate; Adenosine diphosphate; Adenosine phosphosulfate; Adenosine triphosphate; Aminoacetaldehyde; Ammonium; Carbon dioxide; Cyanide; Flavin Mononucleotide; FMNH2; Hydrogen Ion; Hydrogen sulfide; L-Cysteine; Magnesium; methanesulfonate; NADP; NADPH; O-Acetylserine; oxidized thioredoxin ; Oxoglutaric acid; Oxygen; Phosphate; Phosphoadenosine phosphosulfate; Protein; Pyridoxal 5'-phosphate; Pyrophosphate; Pyruvic acid; reduced thioredoxin; Succinic acid; Sulfate; Sulfite; Taurine; Thiocyanate; Thiosulfate; Water; Betaine aldehyde

Pathway: Sulfur Metabolism (Methanesulfonate) (SMP0434379)